Fatty acid beta-oxidation in Palleronia marisminoris

Class: Lipid metabolism. Proteins placed by automatic annotation (unreviewed entries).

Member: 3-hydroxyacyl-CoA dehydrogenase (EC 1.1.1.35). Genes: fadJ (PAM7066_02553, A0A1Y5T231), fadB (PAM7066_02679, A0A1Y5T4M2)
  a (3S)-3-hydroxyacyl-CoA + NAD(+) = a 3-oxoacyl-CoA + NADH + H(+) [RHEA:22432]
